Isoleucine, leucine, valine biosynthesis in Saccharopolyspora erythraea NRRL 2338

Genome GCF_000062885.1 (Actinomycetota); 10 of 11 orthologous groups present.

- IlvA, Threonine deaminase (COG1171; EC 4.3.1.19): SACE_RS04415 (WP_009950491.1, 404 aa), SACE_RS16510 (WP_009942345.1, 316 aa), SACE_RS21125 (WP_009942856.1, 421 aa), SACE_RS23610 (WP_009949251.1, 385 aa)
  L-threonine = 2-oxobutanoate + NH4(+)
- IlvB, Acetolactate synthase large subunit (COG0028; EC 2.2.1.6): SACE_RS02710 (WP_009945224.1, 531 aa), SACE_RS02970 (WP_009945157.1, 560 aa), SACE_RS05940 (WP_009945450.1, 576 aa), SACE_RS15235 (WP_009945269.1, 476 aa), SACE_RS16795 (WP_009942272.1, 573 aa), SACE_RS18950 (WP_009944842.1, 513 aa), SACE_RS20035 (WP_009947019.1, 807 aa), SACE_RS22135 (WP_009943568.1, 567 aa), SACE_RS22230 (WP_009943547.1, 194 aa), SACE_RS26590 (WP_009944694.1, 598 aa), SACE_RS26995 (WP_011874786.1, 547 aa), SACE_RS29565 (WP_081468259.1, 610 aa)
  2 pyruvate + H(+) = (2S)-2-acetolactate + CO2
- IlvH, Acetolactate synthase small subunit (COG0440; EC 2.2.1.6): SACE_RS29560 (WP_009944397.1, 168 aa)
  2 pyruvate + H(+) = (2S)-2-acetolactate + CO2
- IlvC, Ketol-acid reductoisomerase (COG0059; EC 1.1.1.86): SACE_RS29555 (WP_009944398.1, 332 aa)
  (1) (2R)-2,3-dihydroxy-3-methylbutanoate + NADP(+) = (2S)-2-acetolactate + NADPH + H(+). (2) (2R,3R)-2,3-dihydroxy-3-methylpentanoate + NADP(+) = (S)-2-ethyl-2-hydroxy-3-oxobutanoate + NADPH + H(+)
- IlvD, Dihydroxyacid dehydratase (COG0129; EC 4.2.1.9): SACE_RS06260 (WP_009947975.1, 568 aa), SACE_RS08565 (WP_009943793.1, 619 aa), SACE_RS28075 (WP_029621402.1, 572 aa), SACE_RS29575 (WP_009944394.1, 614 aa)
  (2R)-2,3-dihydroxy-3-methylbutanoate = 3-methyl-2-oxobutanoate + H2O
- LeuA, Isopropylmalate synthase (COG0119; EC 2.3.3.13): SACE_RS01345 (WP_011873000.1, 596 aa), SACE_RS14760 (WP_009950838.1, 288 aa), SACE_RS21145 (WP_009942851.1, 318 aa), SACE_RS27350 (WP_009948128.1, 576 aa), SACE_RS29525 (WP_009944404.1, 547 aa), SACE_RS31265 (WP_009950977.1, 317 aa)
  3-methyl-2-oxobutanoate + acetyl-CoA + H2O = (2S)-2-isopropylmalate + CoA + H(+)
- LeuC, 3-isopropylmalate dehydratase large subunit (COG0065; EC 4.2.1.33): SACE_RS29480 (WP_009944410.1, 467 aa)
  (2R,3S)-3-isopropylmalate = (2S)-2-isopropylmalate
- LeuD, 3-isopropylmalate dehydratase small subunit (COG0066; EC 4.2.1.33): SACE_RS29475 (WP_009944411.1, 200 aa)
  (2R,3S)-3-isopropylmalate = (2S)-2-isopropylmalate
- IlvE, Branched-chain amino acid aminotransferase (COG0115; EC 2.6.1.42): SACE_RS08100 (WP_009943910.1, 367 aa), SACE_RS17520 (WP_009949012.1, 274 aa), SACE_RS19560 (WP_231849702.1, 271 aa), SACE_RS34320 (WP_009949178.1, 282 aa), SACE_RS38655 (WP_009942992.1, 113 aa)
  L-leucine + 2-oxoglutarate = 4-methyl-2-oxopentanoate + L-glutamate
- AspB, Alanine aminotransferase (COG0436; EC 2.6.1.2): SACE_RS04945 (WP_009949326.1, 377 aa), SACE_RS20845 (WP_021341365.1, 467 aa), SACE_RS33120 (WP_009944083.1, 412 aa), SACE_RS33725 (WP_009946178.1, 389 aa), SACE_RS34585 (WP_009948771.1, 388 aa)
  L-alanine + 2-oxoglutarate = pyruvate + L-glutamate
Not found in this genome: TyrB (COG1448)
